One subsystem of Gut microbiome atlas model msp_0356, a genome-scale metabolic model of unclassified Clostridiales 5 (metagenomic species pangenome msp_0356): 4 reactions.
The model file names no subsystems; reactions are grouped by the subsystem or pathway that their identifiers have in BiGG, VMH, KEGG or MetaCyc, so a group may be only a fragment of its pathway.

reaction | equation | compartment | EC | gene rule | PMID
D-Ornithine 4,5-aminomutase | D-Ornithine <=> 2,4-Diaminopentanoate | cytosol | 5.4.3.5 | - | -
D-threo-2,4-diaminopentanoate:NADP+ oxidoreductase(phosphorylating) | H2O + NADP + 2,4-Diaminopentanoate <=> NADPH + NH3 + H+ + 2-Amino-4-oxopentanoate | cytosol | 1.2.1.12, 1.4.1.12 | - | -
D-Ornithine:2-oxoglutarate aminotransferase | D-Ornithine + 2-Oxo acid <=> H+ + 2-Oxo-5-aminovalerate + D-Amino acid | cytosol | 2.6.1.21 | - | -
D-Arginine:2-oxoglutarate aminotransferase | D-Arginine + 2-Oxo acid <=> H+ + 2-Oxo-5-guanidinopentanoate + D-Amino acid | cytosol | 2.6.1.21 | - | -

Subsystem: D-Arginine and D-ornithine metabolism